Tetrahydrofolate biosynthesis in Bombyx mori

Class: Cofactor biosynthesis. Proteins placed by automatic annotation (unreviewed entries).

Sub-pathway: 5,6,7,8-tetrahydrofolate from 7,8-dihydrofolate
Step 1 of 1: dihydrofolate reductase (EC 1.5.1.3). Genes: J7GQW2
  (6S)-5,6,7,8-tetrahydrofolate + NADP(+) = 7,8-dihydrofolate + NADPH + H(+) [RHEA:15009]

Not placed at a step:
Other members. Genes: 101745190 (A0A8R1THU3)
